Type II secretion/Type IV pili in Martelella mediterranea DSM 17316 MACL11

Genome GCF_002043005.1 (Alphaproteobacteria); 1 of 27 orthologous groups present.

- PilT, Type IV pilus retraction ATPase PilT/PilU (COG2805): Mame_RS24990 (WP_018065853.1, 402 aa)
Not found in this genome: EpsS (COG6003), FimT (COG4970), GspC (COG3031), GspD (COG1450), GspE (COG2804), GspF (COG1459), GspL (COG4972), GspM (COG3166), GspN (COG6001), GspO (COG1989), GspO (COG2165), GspS (COG6002), ComE (COG4796), PulJ (COG4795), PilO (COG3167), FimV (COG3170), PilA (COG4969), PilE (COG4968), PilF (COG3063), PilJ (COG6004), PilV (COG4967), PilW (COG4966), PilX (COG4726), PilY1 (COG3419), PilX2 (COG6006), PilY2 (COG6005)
